# O-Antigen repeat unit biosynthesis - Cytobacillus kochii
KEGG pathway bko00542
Organism: Cytobacillus kochii (Prokaryotes > Bacteria > Bacilli > Cytobacillus)
The steps and any description are KEGG's general ones. This genome's genes are matched to them by orthology.
Class: Metabolism > Glycan biosynthesis and metabolism

## Genes
- CKF48_13485: undecaprenyl-phosphate alpha-N-acetylglucosaminyl 1-phosphate transferase [K02851; EC 2.7.8.33, 2.7.8.35]
